# Secondary metabolism > phenolics > p-coumaroyl-CoA biosynthesis > phenylalanine ammonia lyase activity > substrate adaptor of regulatory SCF ubiquitin ligase (KFB-PAL)

Organism: Sorghum bicolor
Source: MapMan bin assignment (PLAZA 5.0)

Genes assigned to this bin (4):
LOC8057145, LOC8065053, LOC8071669, LOC8076911

Identifier: 9.2.1.1.2
Parent bin: Secondary metabolism > phenolics > p-coumaroyl-CoA biosynthesis > phenylalanine ammonia lyase activity
